One subsystem of EMBL GEMs Chryseobacterium chaponense DSM 23145, a genome-scale metabolic model of Chryseobacterium chaponense DSM 23145: 12 reactions and 14 genes.
The model file names no subsystems; reactions are grouped by the subsystem or pathway that their identifiers have in BiGG, VMH, KEGG or MetaCyc, so a group may be only a fragment of its pathway.

reaction | equation | compartment | EC | gene rule | PMID
Oxoglutarate dehydrogenase (dihydrolipoamide S-succinyltransferase) | CoA + S Succinyldihydrolipoamide → Succinyl-CoA + Dihydrolipoamide | cytosol | 2.3.1.61 | WP_076385508.1 or WP_076387357.1 | -
Succinyl-CoA synthetase (ADP-forming) | ATP + CoA + Succinate ⇌ ADP + Phosphate + Succinyl-CoA | cytosol | 6.2.1.5 | WP_076384160.1 and WP_076384505.1 | -
Fumarase | Fumarate + H2O ⇌ L-Malate | cytosol | 4.2.1.2 | WP_076386095.1 or WP_076386548.1 | -
Malate dehydrogenase | L-Malate + NAD+ ⇌ H+ + NADH + Oxaloacetate | cytosol | 1.1.1.37 | WP_076385438.1 | -
Citrate synthase | Acetyl-CoA + H2O + Oxaloacetate → Citrate + CoA + H+ | cytosol | 2.3.3.3 | WP_076385082.1 | -
ATP-Citrate lyase | ATP + Citrate + CoA → Acetyl-CoA + ADP + Oxaloacetate + Phosphate | cytosol | 4.1.3.6 | - | -
Aconitase | Citrate ⇌ Isocitrate | cytosol | 4.2.1.3 | WP_076386303.1 | -
Isocitrate dehydrogenase (NADP) | Isocitrate + NADP+ ⇌ 2-Oxoglutarate + CO2 + NADPH | cytosol | 1.1.1.42 | WP_076387608.1 | -
2-Oxogluterate dehydrogenase | 2-Oxoglutarate + CoA + NAD+ → CO2 + NADH + Succinyl-CoA | cytosol | 2.3.1.61 | WP_076387355.1 and WP_076387357.1 and WP_076388277.1 | -
2 oxoglutarate decarboxylase | 2-Oxoglutarate + H+ → CO2 + Succinic semialdehyde | cytosol | 4.1.1.71 | WP_076386645.1 or WP_076387355.1 | -
Malate dehydrogenase (ubiquinone 8 as acceptor) | L-Malate + Ubiquinone-8 → Oxaloacetate + Ubiquinol-8 | cytosol | - | WP_076388116.1 | -
Malate dehydrogenase (menaquinone 8 as acceptor) | L-Malate + Menaquinone 8 → Menaquinol 8 + Oxaloacetate | cytosol | - | WP_076388116.1 | -

Subsystem: Citric Acid Cycle